Organism: Nicotiana tabacum
Source: PlantRegMap

Genes with the motif in their promoter (1234):
LOC107758947, LOC107759053, LOC107759184, LOC107759239, LOC107759333, LOC107759393, LOC107759452, LOC107759465, LOC107759518, LOC107759687, LOC107759770, LOC107759860, LOC107759907, LOC107759941, LOC107759990, LOC107760025, LOC107760030, LOC107760090, LOC107760154, LOC107760182, LOC107760206, LOC107760308, LOC107760352, LOC107760441, LOC107760545,
LOC107760723, LOC107760743, LOC107760782, LOC107760901, LOC107760965, LOC107761000, LOC107761087, LOC107761176, LOC107761178, LOC107761194, LOC107761203, LOC107761305, LOC107761337, LOC107761385, LOC107761534, LOC107761599, LOC107761700, LOC107761765, LOC107761851, LOC107762028, LOC107762057, LOC107762088, LOC107762136, LOC107762143, LOC107762191,
LOC107762238, LOC107762292, LOC107762339, LOC107762400, LOC107762401, LOC107762404, LOC107762436, LOC107762543, LOC107762759, LOC107762837, LOC107762839, LOC107762855, LOC107762857, LOC107763084, LOC107763092, LOC107763201, LOC107763244, LOC107763296, LOC107763362, LOC107763364, LOC107763365, LOC107763396, LOC107763804, LOC107763860, LOC107763935,
LOC107763974, LOC107763975, LOC107764037, LOC107764039, LOC107764079, LOC107764162, LOC107764186, LOC107764275, LOC107764322, LOC107764378, LOC107764410, LOC107764417, LOC107764528, LOC107764628, LOC107764645, LOC107764711, LOC107764774, LOC107764778, LOC107764880, LOC107764960, LOC107765170, LOC107765194, LOC107765269, LOC107765284, LOC107765308,
LOC107765353, LOC107765446, LOC107765469, LOC107765494, LOC107765495, LOC107765813, LOC107765864, LOC107765878, LOC107765897, LOC107765898, LOC107765915, LOC107765929, LOC107765974, LOC107765975, LOC107766060, LOC107766087, LOC107766094, LOC107766152, LOC107766212, LOC107766227, LOC107766230, LOC107766232, LOC107766427, LOC107766463, LOC107766596,
LOC107766653, LOC107766668, LOC107766854, LOC107766882, LOC107766960, LOC107767009, LOC107767120, LOC107767152, LOC107767166, LOC107767167, LOC107767218, LOC107767260, LOC107767280, LOC107767354, LOC107767436, LOC107767489, LOC107767493, LOC107767542, LOC107767753, LOC107767756, LOC107767773, LOC107767967, LOC107767988, LOC107768062, LOC107768083,
LOC107768188, LOC107768201, LOC107768279, LOC107768288, LOC107768424, LOC107768449, LOC107768531, LOC107768587, LOC107768599, LOC107768632, LOC107768753, LOC107768797, LOC107768869, LOC107769179, LOC107769279, LOC107769300, LOC107769358, LOC107769447, LOC107769461, LOC107769462, LOC107769547, LOC107769694, LOC107769858, LOC107769860, LOC107769861,
LOC107770012, LOC107770044, LOC107770172, LOC107770297, LOC107770355, LOC107770517, LOC107770851, LOC107770870, LOC107770943, LOC107770951, LOC107771031, LOC107771171, LOC107771243, LOC107771264, LOC107771274, LOC107771361, LOC107771435, LOC107771443, LOC107771516, LOC107771572, LOC107771574, LOC107771629, LOC107771679, LOC107771714, LOC107771759,
LOC107771787, LOC107771815, LOC107771857, LOC107771960, LOC107771972, LOC107771988, LOC107771997, LOC107772018, LOC107772057, LOC107772220, LOC107772352, LOC107772460, LOC107772552, LOC107772558, LOC107772706, LOC107772733, LOC107772753, LOC107772757, LOC107773115, LOC107773168, LOC107773216, LOC107773298, LOC107773323, LOC107773480, LOC107773512,
LOC107773741, LOC107773779, LOC107773817, LOC107773850, LOC107774001, LOC107774128, LOC107774273, LOC107774277, LOC107774313, LOC107774380, LOC107774384, LOC107774403, LOC107774490, LOC107774549, LOC107774567, LOC107774799, LOC107774831, LOC107774858, LOC107774925, LOC107774935, LOC107775006, LOC107775071, LOC107775102, LOC107775119, LOC107775261,
LOC107775287, LOC107775363, LOC107775425, LOC107775466, LOC107775510, LOC107775604, LOC107775614, LOC107775703, LOC107775800, LOC107775844, LOC107775885, LOC107775929, LOC107775950, LOC107775966, LOC107776194, LOC107776219, LOC107776263, LOC107776370, LOC107776386, LOC107776488, LOC107776518, LOC107776568, LOC107776598, LOC107776604, LOC107776691,
LOC107776714, LOC107776769, LOC107776803, LOC107776825, LOC107776874, LOC107776876, LOC107776920, LOC107776925, LOC107776938, LOC107776957, LOC107776985, LOC107777028, LOC107777048, LOC107777060, LOC107777082, LOC107777251, LOC107777589, LOC107777631, LOC107777708, LOC107777811, LOC107777865, LOC107777920, LOC107777938, LOC107777942, LOC107777947,
LOC107777951, LOC107777999, LOC107778006, LOC107778008, LOC107778048, LOC107778085, LOC107778173, LOC107778217, LOC107778247, LOC107778298, LOC107778369, LOC107778377, LOC107778522, LOC107778537, LOC107778579, LOC107778595, LOC107778657, LOC107778670, LOC107778740, LOC107778747, LOC107778790, LOC107778822, LOC107778879, LOC107778963, LOC107779032,
LOC107779064, LOC107779159, LOC107779193, LOC107779203, LOC107779213, LOC107779249, LOC107779275, LOC107779350, LOC107779355, LOC107779367, LOC107779406, LOC107779444, LOC107779452, LOC107779469, LOC107779592, LOC107779691, LOC107779711, LOC107779714, LOC107779733, LOC107779764, LOC107779817, LOC107779970, LOC107779984, LOC107780030, LOC107780056,
LOC107780088, LOC107780210, LOC107780216, LOC107780232, LOC107780306, LOC107780316, LOC107780427, LOC107780548, LOC107780565, LOC107780657, LOC107780726, LOC107780785, LOC107780790, LOC107780795, LOC107780815, LOC107780841, LOC107780911, LOC107780937, LOC107780965, LOC107780973, LOC107781070, LOC107781107, LOC107781215, LOC107781216, LOC107781270,
LOC107781369, LOC107781442, LOC107781526, LOC107781607, LOC107781618, LOC107781633, LOC107781650, LOC107781653, LOC107781660, LOC107781663, LOC107781738, LOC107781876, LOC107781937, LOC107781942, LOC107781953, LOC107781979, LOC107782080, LOC107782090, LOC107782228, LOC107782268, LOC107782300, LOC107782396, LOC107782410, LOC107782415, LOC107782457,
LOC107782737, LOC107782756, LOC107782801, LOC107782864, LOC107782989, LOC107782998, LOC107783011, LOC107783040, LOC107783087, LOC107783234, LOC107783327, LOC107783386, LOC107783414, LOC107783429, LOC107783440, LOC107783617, LOC107783770, LOC107783783, LOC107783785, LOC107783812, LOC107783818, LOC107783912, LOC107783950, LOC107783987, LOC107784142,
LOC107784169, LOC107784221, LOC107784293, LOC107784307, LOC107784469, LOC107784573, LOC107784733, LOC107784788, LOC107784825, LOC107784949, LOC107785094, LOC107785103, LOC107785115, LOC107785261, LOC107785310, LOC107785338, LOC107785527, LOC107785583, LOC107785717, LOC107785740, LOC107785752, LOC107785848, LOC107785901, LOC107786078, LOC107786124,
LOC107786184, LOC107786270, LOC107786289, LOC107786373, LOC107786397, LOC107786697, LOC107786885, LOC107786886, LOC107786985, LOC107787006, LOC107787008, LOC107787025, LOC107787100, LOC107787137, LOC107787215, LOC107787219, LOC107787290, LOC107787364, LOC107787406, LOC107787477, LOC107787495, LOC107787668, LOC107787727, LOC107787731, LOC107787828,
LOC107787880, LOC107787892, LOC107787952, LOC107788014, LOC107788048, LOC107788121, LOC107788343, LOC107788381, LOC107788443, LOC107788448, LOC107788454, LOC107788537, LOC107788547, LOC107788553, LOC107788577, LOC107788696, LOC107788820, LOC107788908, LOC107788960, LOC107788961, LOC107789009, LOC107789097, LOC107789175, LOC107789271, LOC107789443,
LOC107789629, LOC107789683, LOC107789689, LOC107789766, LOC107789818, LOC107789937, LOC107789999, LOC107790111, LOC107790122, LOC107790133, LOC107790137, LOC107790138, LOC107790252, LOC107790254, LOC107790389, LOC107790499, LOC107790556, LOC107790617, LOC107790625, LOC107790692, LOC107790702, LOC107790730, LOC107790878, LOC107790897, LOC107790953,
LOC107790974, LOC107791261, LOC107791447, LOC107791518, LOC107791526, LOC107791531, LOC107791602, LOC107791722, LOC107791724, LOC107791757, LOC107791787, LOC107791831, LOC107791981, LOC107792024, LOC107792164, LOC107792311, LOC107792314, LOC107792414, LOC107792506, LOC107792561, LOC107792571, LOC107792623, LOC107792699, LOC107792742, LOC107792760,
LOC107792823, LOC107792879, LOC107792905, LOC107792919, LOC107792964, LOC107792974, LOC107793120, LOC107793180, LOC107793184, LOC107793193, LOC107793197, LOC107793350, LOC107793572, LOC107793615, LOC107793667, LOC107793725, LOC107793868, LOC107793957, LOC107793992, LOC107794011, LOC107794050, LOC107794071, LOC107794075, LOC107794144, LOC107794226,
LOC107794379, LOC107794386, LOC107794472, LOC107794495, LOC107794503, LOC107794540, LOC107794572, LOC107794622, LOC107794632, LOC107794739, LOC107794740, LOC107794780, LOC107794839, LOC107794924, LOC107794987, LOC107795023, LOC107795108, LOC107795229, LOC107795312, LOC107795355, LOC107795405, LOC107795601, LOC107795620, LOC107795706, LOC107795806,
LOC107795906, LOC107795911, LOC107795944, LOC107795959, LOC107796056, LOC107796135, LOC107796142, LOC107796163, LOC107796232, LOC107796236, LOC107796258, LOC107796303, LOC107796486, LOC107796675, LOC107796714, LOC107796790, LOC107796792, LOC107796879, LOC107796976, LOC107797222, LOC107797292, LOC107797313, LOC107797366, LOC107797555, LOC107797631,
LOC107797695, LOC107797717, LOC107797746, LOC107797758, LOC107797877, LOC107797940, LOC107797947, LOC107797978, LOC107798000, LOC107798040, LOC107798086, LOC107798184, LOC107798194, LOC107798221, LOC107798267, LOC107798278, LOC107798297, LOC107798338, LOC107798340, LOC107798429, LOC107798463, LOC107798492, LOC107798609, LOC107798705, LOC107798716,
LOC107798739, LOC107798772, LOC107798877, LOC107798889, LOC107798923, LOC107799005, LOC107799106, LOC107799213, LOC107799233, LOC107799234, LOC107799389, LOC107799433, LOC107799456, LOC107799463, LOC107799542, LOC107799548, LOC107799602, LOC107799765, LOC107799806, LOC107799851, LOC107800024, LOC107800099, LOC107800103, LOC107800117, LOC107800171,
LOC107800240, LOC107800344, LOC107800359, LOC107800452, LOC107800543, LOC107800589, LOC107800595, LOC107800633, LOC107800661, LOC107800739, LOC107800741, LOC107800783, LOC107800799, LOC107800817, LOC107800853, LOC107800979, LOC107800987, LOC107801038, LOC107801040, LOC107801042, LOC107801244, LOC107801283, LOC107801355, LOC107801393, LOC107801395,
LOC107801426, LOC107801505, LOC107801514, LOC107801543, LOC107801595, LOC107801632, LOC107801747, LOC107801794, LOC107801814, LOC107801825, LOC107801839, LOC107801868, LOC107801925, LOC107802058, LOC107802080, LOC107802086, LOC107802116, LOC107802158, LOC107802205, LOC107802325, LOC107802431, LOC107802464, LOC107802516, LOC107802522, LOC107802525,
LOC107802596, LOC107802607, LOC107802623, LOC107802671, LOC107802672, LOC107802799, LOC107802829, LOC107803001, LOC107803050, LOC107803110, LOC107803188, LOC107803209, LOC107803419, LOC107803524, LOC107803545, LOC107803625, LOC107803640, LOC107803681, LOC107803783, LOC107803919, LOC107804016, LOC107804079, LOC107804138, LOC107804156, LOC107804173,
LOC107804314, LOC107804361, LOC107804387, LOC107804515, LOC107804615, LOC107804660, LOC107804957, LOC107805112, LOC107805124, LOC107805173, LOC107805181, LOC107805182, LOC107805208, LOC107805232, LOC107805345, LOC107805511, LOC107805524, LOC107805541, LOC107805582, LOC107805607, LOC107805624, LOC107805627, LOC107805630, LOC107805771, LOC107805853,
LOC107805913, LOC107805938, LOC107805996, LOC107805998, LOC107805999, LOC107806066, LOC107806095, LOC107806155, LOC107806213, LOC107806334, LOC107806356, LOC107806359, LOC107806418, LOC107806425, LOC107806459, LOC107806546, LOC107806558, LOC107806605, LOC107806748, LOC107806913, LOC107806968, LOC107806999, LOC107807090, LOC107807108, LOC107807122,
LOC107807192, LOC107807203, LOC107807233, LOC107807275, LOC107807338, LOC107807347, LOC107807387, LOC107807430, LOC107807567, LOC107807676, LOC107807755, LOC107807793, LOC107807840, LOC107807979, LOC107808000, LOC107808034, LOC107808155, LOC107808307, LOC107808488, LOC107808625, LOC107808673, LOC107808756, LOC107808796, LOC107808818, LOC107809103,
LOC107809136, LOC107809138, LOC107809191, LOC107809272, LOC107809326, LOC107809327, LOC107809435, LOC107809482, LOC107809561, LOC107809580, LOC107809625, LOC107809642, LOC107809825, LOC107809849, LOC107809904, LOC107809926, LOC107810121, LOC107810179, LOC107810191, LOC107810210, LOC107810245, LOC107810317, LOC107810385, LOC107810472, LOC107810473,
LOC107810511, LOC107810605, LOC107810636, LOC107810801, LOC107810874, LOC107810945, LOC107811007, LOC107811024, LOC107811060, LOC107811152, LOC107811159, LOC107811228, LOC107811237, LOC107811283, LOC107811331, LOC107811362, LOC107811619, LOC107811638, LOC107811726, LOC107811729, LOC107811742, LOC107811762, LOC107811781, LOC107811888, LOC107811891,
LOC107811918, LOC107811933, LOC107811942, LOC107811947, LOC107812015, LOC107812065, LOC107812149, LOC107812174, LOC107812207, LOC107812287, LOC107812454, LOC107812517, LOC107812536, LOC107812550, LOC107812558, LOC107812671, LOC107812740, LOC107812784, LOC107812833, LOC107812834, LOC107812858, LOC107812871, LOC107813004, LOC107813023, LOC107813191,
LOC107813209, LOC107813247, LOC107813341, LOC107813391, LOC107813397, LOC107813437, LOC107813474, LOC107813514, LOC107813527, LOC107813581, LOC107813648, LOC107813734, LOC107813849, LOC107813943, LOC107813949, LOC107813993, LOC107814313, LOC107814401, LOC107814441, LOC107814458, LOC107814550, LOC107814585, LOC107814608, LOC107814630, LOC107814699,
LOC107814712, LOC107814733, LOC107814749, LOC107814806, LOC107814807, LOC107814838, LOC107814853, LOC107814879, LOC107814898, LOC107814946, LOC107814966, LOC107814968, LOC107814979, LOC107815009, LOC107815022, LOC107815085, LOC107815104, LOC107815230, LOC107815364, LOC107815367, LOC107815398, LOC107815434, LOC107815502, LOC107815635, LOC107815718,
LOC107815854, LOC107816003, LOC107816315, LOC107816693, LOC107816738, LOC107816891, LOC107816992, LOC107817001, LOC107817072, LOC107817113, LOC107817209, LOC107817251, LOC107817314, LOC107817338, LOC107817368, LOC107817420, LOC107817441, LOC107817483, LOC107817485, LOC107817528, LOC107817641, LOC107817648, LOC107817711, LOC107817715, LOC107817780,
LOC107817826, LOC107817842, LOC107817858, LOC107818001, LOC107818117, LOC107818258, LOC107818358, LOC107818383, LOC107818457, LOC107818460, LOC107818461, LOC107818486, LOC107818493, LOC107818569, LOC107818754, LOC107818782, LOC107818797, LOC107818859, LOC107818928, LOC107818935, LOC107818999, LOC107819051, LOC107819147, LOC107819228, LOC107819331,
LOC107819333, LOC107819434, LOC107819448, LOC107819529, LOC107819577, LOC107819593, LOC107819764, LOC107819779, LOC107819791, LOC107819800, LOC107819823, LOC107819826, LOC107819976, LOC107820047, LOC107820079, LOC107820126, LOC107820203, LOC107820216, LOC107820285, LOC107820418, LOC107820427, LOC107820462, LOC107820523, LOC107820539, LOC107820541,
LOC107820561, LOC107820589, LOC107820927, LOC107820961, LOC107821036, LOC107821047, LOC107821152, LOC107821190, LOC107821206, LOC107821259, LOC107821300, LOC107821321, LOC107821359, LOC107821402, LOC107821505, LOC107821527, LOC107821560, LOC107821605, LOC107821690, LOC107821703, LOC107821712, LOC107821866, LOC107821867, LOC107821881, LOC107822067,
LOC107822184, LOC107822275, LOC107822425, LOC107822571, LOC107822608, LOC107822703, LOC107822716, LOC107822796, LOC107822859, LOC107822870, LOC107822948, LOC107823069, LOC107823103, LOC107823184, LOC107823248, LOC107823325, LOC107823402, LOC107823419, LOC107823577, LOC107823715, LOC107823854, LOC107823884, LOC107823897, LOC107823928, LOC107824028,
LOC107824299, LOC107824347, LOC107824443, LOC107824496, LOC107824499, LOC107824607, LOC107824689, LOC107824730, LOC107824751, LOC107824995, LOC107825027, LOC107825099, LOC107825125, LOC107825170, LOC107825208, LOC107825240, LOC107825298, LOC107825365, LOC107825413, LOC107825428, LOC107825531, LOC107825608, LOC107825620, LOC107825661, LOC107825678,
LOC107825740, LOC107825755, LOC107825783, LOC107825800, LOC107825878, LOC107825910, LOC107826042, LOC107826050, LOC107826107, LOC107826150, LOC107826170, LOC107826208, LOC107826363, LOC107826375, LOC107826393, LOC107826407, LOC107826410, LOC107826469, LOC107826486, LOC107826505, LOC107826585, LOC107826660, LOC107826705, LOC107826809, LOC107826835,
LOC107826895, LOC107826918, LOC107826993, LOC107827057, LOC107827059, LOC107827069, LOC107827077, LOC107827347, LOC107827389, LOC107827390, LOC107827460, LOC107827504, LOC107827524, LOC107827561, LOC107827573, LOC107827588, LOC107827589, LOC107827658, LOC107827668, LOC107827674, LOC107827762, LOC107827813, LOC107827953, LOC107828174, LOC107828223,
LOC107828226, LOC107828310, LOC107828525, LOC107828578, LOC107828622, LOC107828830, LOC107828908, LOC107828922, LOC107828994, LOC107828998, LOC107829006, LOC107829138, LOC107829140, LOC107829184, LOC107829259, LOC107829301, LOC107829316, LOC107829361, LOC107829364, LOC107829524, LOC107829614, LOC107829730, LOC107829826, LOC107829857, LOC107829969,
LOC107830106, LOC107830117, LOC107830171, LOC107830199, LOC107830224, LOC107830254, LOC107830281, LOC107830285, LOC107830291, LOC107830305, LOC107830557, LOC107830624, LOC107830639, LOC107830689, LOC107830893, LOC107830907, LOC107831174, LOC107831180, LOC107831190, LOC107831281, LOC107831284, LOC107831430, LOC107831509, LOC107831700, LOC107831759,
LOC107831786, LOC107831813, LOC107831829, LOC107831831, LOC107831848, LOC107831850, LOC107831877, LOC107831884, LOC107832101, LOC107832127, LOC107832147, LOC107832166, LOC107832181, LOC107832223, LOC107832411, LOC107832557, LOC107832709, LOC107832836, orf104b, orf114a, orf132, TRNAA-AGC, TRNAE-CUC, TRNAF-GAA, TRNAG-GCC,
TRNAK-UUU, TRNAL-CAG, TRNAN-GUU, TRNAR-UCU, TRNAT-UGU, TRNAV-UAC, TRNAY-GUA, trnF(gaa), trnP(ugg)

Regulon: LOC107807727 targets
